Oxidoreductases: acting on phosphorus or arsenic in donors (EC 1.20) in the metabolic network rhea_HUMAN of Homo sapiens (Human)

- methylarsonate reductase: H(+) + methylarsonate + 2 glutathione <=> glutathione disulfide + methylarsonous acid + H2O [generic compartment 1]. Genes: GSTO1 or GSTO2. EC 1.20.4.2
